FAD biosynthesis in Lentilactobacillus buchneri subsp. silagei CD034

Class: Cofactor biosynthesis. Proteins placed by automatic annotation (unreviewed entries).

Sub-pathway: FAD from FMN
Step 1 of 1: FAD synthase (EC 2.7.7.2); riboflavin kinase (EC 2.7.1.26). Genes: ribf1 (LBUCD034_1123, J9W179), ribf3 (LBUCD034_2006, J9W819)
  FMN + ATP + H(+) = FAD + diphosphate [RHEA:17237]
  riboflavin + ATP = FMN + ADP + H(+) [RHEA:14357]
